Organism: Pseudooceanicola pacificus. Proteins placed by automatic annotation (unreviewed entries).

Sub-pathway: biuret from cyanurate
Step 1 of 1: cyanuric acid amidohydrolase (EC 3.5.2.15). Genes: GLS40_12290 (A0A844W7I8)
  cyanurate + H2O = 1-carboxybiuret + H(+) [RHEA:70363]

Pathway: atrazine degradation (xenobiotic degradation) in Pseudooceanicola pacificus.
